Glyoxylate cycle in Arthrobacter echini

Class: Carbohydrate metabolism. Proteins placed by automatic annotation (unreviewed entries).

Sub-pathway: (S)-malate from isocitrate
Step 2 of 2: malate synthase (EC 2.3.3.9). Genes: E8P82_10925 (A0A4S5E380)
  glyoxylate + acetyl-CoA + H2O = (S)-malate + CoA + H(+) [RHEA:18181]
